Organism: Alteriqipengyuania lutimaris. Proteins placed by automatic annotation (unreviewed entries).

Sub-pathway: D-glyceraldehyde 3-phosphate and beta-D-fructose 6-phosphate from D-ribose 5-phosphate and D-xylulose 5-phosphate (non-oxidative stage)
Step 2 of 3: transaldolase (EC 2.2.1.2). Genes: fsa (DL238_15565, A0A395LHF8)
  D-sedoheptulose 7-phosphate + D-glyceraldehyde 3-phosphate = D-erythrose 4-phosphate + beta-D-fructose 6-phosphate [RHEA:17053]

Sub-pathway: D-ribulose 5-phosphate from D-glucose 6-phosphate (oxidative stage)
Step 1 of 3: glucose-6-phosphate dehydrogenase (NADP(+)) (EC 1.1.1.49); glucose-6-phosphate dehydrogenase [NAD(P)(+)] (EC 1.1.1.363). Genes: zwf (DL238_05890, A0A395LRB9)
  D-glucose 6-phosphate + NADP(+) = 6-phospho-D-glucono-1,5-lactone + NADPH + H(+) [RHEA:15841]
Step 2 of 3: 6-phosphogluconolactonase (EC 3.1.1.31). Genes: pgl (DL238_05895, A0A395LK62)
  6-phospho-D-glucono-1,5-lactone + H2O = 6-phospho-D-gluconate + H(+) [RHEA:12556]

Pathway: pentose phosphate pathway (carbohydrate degradation) in Alteriqipengyuania lutimaris.
